Organism: Poseidonibacter parvus. Proteins placed by automatic annotation (unreviewed entries).

Sub-pathway: CO(2) and NH(3) from urea (urease route)
Step 1 of 1: urease (EC 3.5.1.5). Genes: ureB (LPB137_12780, A0A1P8KQ55), ureB (LPB137_12785, A0A1P8KQ76)
  urea + 2 H2O + H(+) = hydrogencarbonate + 2 NH4(+) [RHEA:20557]

Pathway: urea degradation (nitrogen metabolism) in Poseidonibacter parvus.
